Organism: Pannonibacter tanglangensis. Proteins placed by automatic annotation (unreviewed entries).

Sub-pathway: cob(II)yrinate a,c-diamide from precorrin-2 (aerobic route)
Step 9 of 10: hydrogenobyrinic acid a,c-diamide synthase (glutamine-hydrolyzing) (EC 6.3.5.9). Genes: cobB (GWI72_14040, A0A7X5J934)
  hydrogenobyrinate + 2 L-glutamine + 2 ATP + 2 H2O = hydrogenobyrinate a,c-diamide + 2 L-glutamate + 2 ADP + 2 phosphate + 2 H(+) [RHEA:12544]

Sub-pathway: adenosylcobalamin from cob(II)yrinate a,c-diamide
Step 2 of 7: corrinoid adenosyltransferase (EC 2.5.1.17). Genes: GWI72_18230 (A0A7X5JA70)
  2 cob(II)yrinate a,c diamide + reduced [electron-transfer flavoprotein] + 2 ATP = 2 adenosylcob(III)yrinate a,c-diamide + 2 triphosphate + oxidized [electron-transfer flavoprotein] + 3 H(+) [RHEA:11528]
  2 cob(II)alamin + reduced [electron-transfer flavoprotein] + 2 ATP = 2 adenosylcob(III)alamin + 2 triphosphate + oxidized [electron-transfer flavoprotein] + 3 H(+) [RHEA:28671]
Step 2 of 7: corrinoid adenosyltransferase (EC 2.5.1.17). Genes: cobO (GWI72_07155, A0A7X5J8M9)
  2 cob(II)alamin + reduced [electron-transfer flavoprotein] + 2 ATP = 2 adenosylcob(III)alamin + 2 triphosphate + oxidized [electron-transfer flavoprotein] + 3 H(+) [RHEA:28671]
  2 cob(II)yrinate a,c diamide + reduced [electron-transfer flavoprotein] + 2 ATP = 2 adenosylcob(III)yrinate a,c-diamide + 2 triphosphate + oxidized [electron-transfer flavoprotein] + 3 H(+) [RHEA:11528]
Step 5 of 7: adenosylcobinamide-phosphate guanylyltransferase (EC 2.7.7.62); adenosylcobinamide kinase (EC 2.7.1.156). Genes: cobU (GWI72_07170, A0A7X5J984)
  adenosylcob(III)inamide phosphate + GTP + H(+) = adenosylcob(III)inamide-GDP + diphosphate [RHEA:22712]
  adenosylcob(III)inamide + ATP = adenosylcob(III)inamide phosphate + ADP + H(+) [RHEA:15769]
  adenosylcob(III)inamide + GTP = adenosylcob(III)inamide phosphate + GDP + H(+) [RHEA:15765]
Step 7 of 7: adenosylcobinamide-GDP ribazoletransferase (EC 2.7.8.26). Genes: cobS (GWI72_07540, A0A7X5F3H8)
  alpha-ribazole + adenosylcob(III)inamide-GDP = adenosylcob(III)alamin + GMP + H(+) [RHEA:16049]
  alpha-ribazole 5'-phosphate + adenosylcob(III)inamide-GDP = adenosylcob(III)alamin 5'-phosphate + GMP + H(+) [RHEA:23560]

Not placed at a step:
Member: threonine-phosphate decarboxylase (EC 4.1.1.81). Genes: GWI72_07135 (A0A7X5F1H3)
  O-phospho-L-threonine + H(+) = (R)-1-aminopropan-2-yl phosphate + CO2 [RHEA:11492]
Other members. Genes: cobQ (GWI72_07150, A0A7X5F1H8), cobD (GWI72_07140, A0A7X5F3Y4), cbiE (GWI72_13735, A0A7X5F409), GWI72_13740 (A0A7X5J915), GWI72_13755 (A0A7X5J9A8), cobM (GWI72_13730, A0A7X5J9U7), GWI72_13750 (A0A7X5JAD9), GWI72_13745 (A0A7X5JAE4)

Pathway: adenosylcobalamin biosynthesis (cofactor biosynthesis) in Pannonibacter tanglangensis.
